Organism: Lolium perenne
Source: MapMan bin assignment (PLAZA 5.0)

Genes assigned to this bin (23):
V3.Lp_chr4_0G12740 V3.Lp_chr1_0G14914 V3.Lp_chr7_0.1G11420 V3.Lp_chr7_0.1G4578 V3.Lp_chr5_0G8630 V3.Lp_chr7_0.1G504 V3.Lp_chr4_0G21248 V3.Lp_chr2_0G17948 V3.Lp_chr1_0G8034 V3.Lp_chr2_0G14120 V3.Lp_chr7_0.1G2754 V3.Lp_chr6_0G20264 V3.Lp_chr3_0G16922 V3.Lp_chr1_0G5188 V3.Lp_chr1_0G5166 V3.Lp_chr6_0G15842 V3.Lp_chr7_0.1G818 V3.Lp_chr6_0G10712 V3.Lp_chr2_0G21834 V3.Lp_chr2_0G3098 V3.Lp_chr4_0G10230 V3.Lp_chr2_0G82 V3.Lp_chr5_0G18758

MapMan bin: Enzyme classification > EC_3 hydrolases > EC_3.6 hydrolase acting on acid anhydride
Identifier: 50.3.6
Parent bin: Enzyme classification > EC_3 hydrolases
